Organism: Prosthecobacter vanneervenii. Proteins placed by automatic annotation (unreviewed entries).

Sub-pathway: lipid IV(A) from (3R)-3-hydroxytetradecanoyl-[acyl-carrier-protein] and UDP-N-acetyl-alpha-D-glucosamine
Step 1 of 6: acyl-[acyl-carrier-protein]--UDP-N-acetylglucosamine O-acyltransferase (EC 2.3.1.129). Genes: lpxA (HNQ65_003985, A0A7W7YDW6)
  a (3R)-hydroxyacyl-[ACP] + UDP-N-acetyl-alpha-D-glucosamine = a UDP-3-O-[(3R)-3-hydroxyacyl]-N-acetyl-alpha-D-glucosamine + holo-[ACP] [RHEA:67812]
Step 2 of 6: UDP-3-O-acyl-N-acetylglucosamine deacetylase (EC 3.5.1.108); 3-hydroxyacyl-[acyl-carrier-protein] dehydratase (EC 4.2.1.59). Genes: lpxC (HNQ65_003986, A0A7W7YE76)
  a UDP-3-O-[(3R)-3-hydroxyacyl]-N-acetyl-alpha-D-glucosamine + H2O = a UDP-3-O-[(3R)-3-hydroxyacyl]-alpha-D-glucosamine + acetate [RHEA:67816]
  a (3R)-hydroxyacyl-[ACP] = a (2E)-enoyl-[ACP] + H2O [RHEA:13097]
Step 6 of 6: tetraacyldisaccharide 4'-kinase (EC 2.7.1.130). Genes: lpxK (HNQ65_004508, A0A7W7YEU5)
  a lipid A disaccharide + ATP = a lipid IVA + ADP + H(+) [RHEA:67840]

Pathway: lipid IV(A) biosynthesis (glycolipid biosynthesis) in Prosthecobacter vanneervenii.
